Organism: Callithrix jacchus

Receptors in cell-cell communication lists:
- ITGA1: listed by ConnectomeDB2025; inferred from the human pair; PMID 10196235
- ITGB1: listed by ConnectomeDB2025; inferred from the human pair; PMID 10196235

Ligand: MATN1